Organism: Paludibaculum fermentans P105, genome GCF_015277775.1 (Acidobacteriota); 10 of 12 orthologous groups of one pathway present.

- ribA, GTP cyclohydrolase II (COG0807; EC 3.5.4.25): IRI77_RS23570 (WP_194447456.1, 204 aa), IRI77_RS32630 (WP_194449122.1, 377 aa)
  GTP + 4 H2O = 2,5-diamino-6-hydroxy-4-(5-phosphoribosylamino)-pyrimidine + formate + 2 phosphate + 3 H(+)
- ArfB, 2-amino-5-formylamino-6-ribosylaminopyrimidin-4-one 5'-monophosphate deformylase (COG1402; EC 3.5.1.102): IRI77_RS21045 (WP_194446989.1, 278 aa), IRI77_RS22530 (WP_228486265.1, 260 aa)
  2-amino-5-formylamino-6-(5-phospho-D-ribosylamino)pyrimidin-4(3H)-one + H2O = 2,5-diamino-6-(1-D-ribosylamino)pyrimidin-4(3H)-one 5'-phosphate + formate + H(+)
- RibD1, Diaminohydroxyphosphoribosylaminopyrimidine deaminase (COG0117; EC 3.5.4.26): IRI77_RS07200 (WP_228486637.1, 364 aa)
  2,5-diamino-6-hydroxy-4-(5-phosphoribosylamino)-pyrimidine + H2O + H(+) = 5-amino-6-(5-phospho-D-ribosylamino)uracil + NH4(+)
- RibD2, 5-amino-6-(5-phosphoribosylamino)uracil reductase (COG1985; EC 1.1.1.193): IRI77_RS07200 (WP_228486637.1, 364 aa)
  5-amino-6-(5-phospho-D-ribitylamino)uracil + NADP(+) = 5-amino-6-(5-phospho-D-ribosylamino)uracil + NADPH + H(+)
- RibB, 3,4-dihydroxy-2-butanone 4-phosphate synthase (COG0108; EC 4.1.99.12): IRI77_RS32630 (WP_194449122.1, 377 aa)
  D-ribulose 5-phosphate = (2S)-2-hydroxy-3-oxobutyl phosphate + formate + H(+)
- RibE, 6,7-dimethyl-8-ribityllumazine synthase (COG0054; EC 2.5.1.78): IRI77_RS22445 (WP_194447246.1, 159 aa)
  (2S)-2-hydroxy-3-oxobutyl phosphate + 5-amino-6-(D-ribitylamino)uracil = 6,7-dimethyl-8-(1-D-ribityl)lumazine + phosphate + 2 H2O + H(+)
- RibC, Riboflavin synthase (COG0307; EC 2.5.1.9): IRI77_RS07195 (WP_194451392.1, 214 aa)
  2 6,7-dimethyl-8-(1-D-ribityl)lumazine + H(+) = 5-amino-6-(D-ribitylamino)uracil + riboflavin
- RifK, Archaeal riboflavin kinase (COG1339; EC 2.7.1.161): IRI77_RS16355 (WP_228486763.1, 124 aa)
  riboflavin + CTP = CDP + FMN + H(+)
- RibF1, FAD synthase (COG0196; EC 2.7.7.2): IRI77_RS34990 (WP_228486483.1, 323 aa)
  FMN + ATP + H(+) = FAD + diphosphate
- RibL, FAD synthase (COG0615; EC 2.7.7.2): IRI77_RS11105 (WP_194452133.1, 109 aa)
  FMN + ATP + H(+) = FAD + diphosphate
Not found in this genome: gch3 (COG2429), RibCA (COG1731)

Pathway or system: Riboflavin/FAD biosynthesis.
